Tricarboxylic acid cycle in Mongoliibacter ruber

Class: Carbohydrate metabolism. Proteins placed by automatic annotation (unreviewed entries).

Sub-pathway: (S)-malate from fumarate
Step 1 of 1: fumarate hydratase (EC 4.2.1.2). Genes: fumC (CLW00_102174, A0A2T0WSM7)
  (S)-malate = fumarate + H2O [RHEA:12460]

Sub-pathway: isocitrate from oxaloacetate
Step 1 of 2: citrate synthase (unknown stereospecificity) (EC 2.3.3.16); citrate (Si)-synthase (EC 2.3.3.1). Genes: CLW00_105155 (A0A2T0WNE5)
  oxaloacetate + acetyl-CoA + H2O = citrate + CoA + H(+) [RHEA:16845]
Step 2 of 2: aconitate hydratase (EC 4.2.1.3). Genes: CLW00_104142 (A0A2T0WP57), CLW00_104295 (A0A2T0WPL3)
  citrate = D-threo-isocitrate [RHEA:10336]

Sub-pathway: succinate from succinyl-CoA (ligase route)
Step 1 of 1: succinate--CoA ligase (ADP-forming) (EC 6.2.1.5); succinate--CoA ligase (GDP-forming) (EC 6.2.1.4). Genes: sucD (CLW00_106172, A0A2T0WLH3), sucC (CLW00_101204, A0A2T0WV10)
  succinate + ATP + CoA = succinyl-CoA + ADP + phosphate [RHEA:17661]
  GTP + succinate + CoA = succinyl-CoA + GDP + phosphate [RHEA:22120]
